KBase model GCF_001078055.1: Glycerolipid metabolism
Organism: Rufibacter radiotolerans
3 reactions and 5 genes.
The model file names no subsystems; reactions are grouped by the subsystem or pathway that their identifiers have in BiGG, VMH, KEGG or MetaCyc, so a group may be only a fragment of its pathway.

1. ATP:glycerol 3-phosphotransferase, EC 2.7.1.30
   ATP + Glycerol <-> ADP + H+ + Glycerol-3-phosphate  (cytosol)
   Genes: TH63_RS14400

2. Glycerol:NAD+ oxidoreductase, EC 1.1.1.-, 1.1.1.1, 1.1.1.21
   NAD + Glycerol <-> NADH + H+ + D-Glyceraldehyde  (cytosol)
   Genes: TH63_RS02725 and TH63_RS09195 and TH63_RS10925

3. D-Glyceraldehyde:NAD+ oxidoreductase, EC 1.2.1.3
   H2O + NAD + D-Glyceraldehyde -> NADH + 2 H+ + Glycerate  (cytosol)
   Genes: TH63_RS00475